One subsystem of AGORA2 Clostridium sporosphaeroides DSM 1294, a genome-scale metabolic model of Clostridium sporosphaeroides DSM 1294, version 2.01: 8 reactions and 13 genes.

1. Alanine dehydrogenase (EC 1.4.1.1)
   L-alanine + Water + Nicotinamide adenine dinucleotide ⇌ proton + Nicotinamide adenine dinucleotide - reduced + Ammonium + Pyruvate  (cytosol)
   Genes: g.29574.CDS.900

2. Alanine Racemase, EC 5.1.1.1
   L-alanine ⇌ D-alanine  (cytosol)
   Genes: 1121334.3.2425.peg

3. D-alanine--D-alanine ligase (EC 6.3.2.4)
   2 D-alanine + ATP → ADP + D-Alanyl-D-alanine + proton + hydrogenphosphate  (cytosol)

4. Argininosuccinate Synthase, EC 6.3.4.5
   L-aspartate + ATP + L-citrulline → AMP + N(omega)-(L-Arginino)succinate + proton + Diphosphate  (cytosol)
   Genes: 1121334.3.2602_23.peg

5. Argininosuccinate Lyase, EC 4.3.2.1
   N(omega)-(L-Arginino)succinate ⇌ L-arginine + Fumarate  (cytosol)
   Genes: 1121334.3.2601_26.peg or 1121334.3.705_25.peg

6. Asparagine Synthase (Glutamine-Hydrolysing), EC 6.3.5.4
   L-aspartate + ATP + L-glutamine + Water → AMP + L-asparagine + L-glutamate + proton + Diphosphate  (cytosol)
   Genes: 1121334.3.2519_11.peg or 1121334.3.3047_11.peg

7. Aspartate Transaminase, EC 2.6.1.1
   2-Oxoglutarate + L-aspartate ⇌ L-glutamate + Oxaloacetate  (cytosol)
   Genes: 1121334.3.1125.peg or 1121334.3.1425.peg or 1121334.3.3041.peg or 1121334.3.357.peg

8. L-aspartase, EC 4.3.1.1
   L-aspartate → Fumarate + Ammonium  (cytosol)
   Genes: 1121334.3.peg.2831 or 1121334.3.peg.645

Genes: g.29574.CDS.900, 1121334.3.2425.peg, 1121334.3.2601_26.peg, 1121334.3.705_25.peg, 1121334.3.2602_23.peg, 1121334.3.2519_11.peg, 1121334.3.3047_11.peg, 1121334.3.peg.2831, 1121334.3.peg.645, 1121334.3.1125.peg, 1121334.3.1425.peg, 1121334.3.3041.peg, 1121334.3.357.peg

Subsystem: Alanine and aspartate metabolism